Pathway: Naphthalene degradation - Marisediminicola antarctica
KEGG pathway mant00626
Organism: Marisediminicola antarctica (Prokaryotes > Bacteria > Actinomycetota > Marisediminicola)
Derived from the reference map by orthology, which does not show that the pathway is active here.
Class: Metabolism > Xenobiotics biodegradation and metabolism

Reactions
  1-Hydroxymethylnaphthalene => 1-Naphthaldehyde. 1-Hydroxymethylnaphthalene + NAD+ <=> 1-Naphthaldehyde + NADH + H+ (R06917, EC 1.1.1.1). Catalysed by S-(hydroxymethyl)glutathione dehydrogenase / alcohol dehydrogenase: BHD05_11015.
  (2-Naphthyl)methanol => 2-Naphthaldehyde. (2-Naphthyl)methanol + NAD+ <=> 2-Naphthaldehyde + NADH + H+ (R06927, EC 1.1.1.1). Catalysed by S-(hydroxymethyl)glutathione dehydrogenase / alcohol dehydrogenase: BHD05_11015.
